MapMan bin: RNA processing > RNA 3'-end processing > snRNA maturation > DSP snRNA processing complex > component DSP4
Species: Populus trichocarpa
Database: MapMan bin assignment (PLAZA 5.0)
Identifier: 16.3.2.1.4
Parent bin: RNA processing > RNA 3'-end processing > snRNA maturation > DSP snRNA processing complex

Genes assigned to this bin (1):
- LOC18098430 (uncharacterized LOC18098430)
